# Protein homeostasis > proteolysis > metallopeptidase activities > FtsH endopeptidase activities > FtsH mitochondrial protease complexes > i-AAA protease activities

Organism: Lotus japonicus
Source: MapMan bin assignment (MapMan store resource 543)

Protein homeostasis > proteolysis > metallopeptidase activities > FtsH endopeptidase activities > FtsH mitochondrial protease complexes > i-AAA protease activities > ATP-dependent metalloprotease (FtsH4/11) (3):
lotjagi1g1v0367200_lc lotjagi1g1v0171800 lotjagi1g1v0367100

Identifier: 19.4.5.8.1.1
Parent bin: Protein homeostasis > proteolysis > metallopeptidase activities > FtsH endopeptidase activities > FtsH mitochondrial protease complexes
Child terms with annotated genes: Protein homeostasis > proteolysis > metallopeptidase activities > FtsH endopeptidase activities > FtsH mitochondrial protease complexes > i-AAA protease activities > ATP-dependent metalloprotease (FtsH4/11) (3)
